Cobalamin transport and metabolism - Mycolicibacterium mageritense
KEGG pathway mmat04980
Organism: Mycolicibacterium mageritense (Prokaryotes > Bacteria > Actinomycetota > Mycolicibacterium)
Genes are placed on KEGG's reference pathway by orthology. The organism may not use every step.
Class: Organismal Systems > Digestive system

Interactions and regulation (reference wiring, genes placed by orthology):
- MMAGJ_01970 [MMAB] activates Cob(II)alamin by binding.
- Cobamide coenzyme activates mutA/MMAGJ_61680 [MUT].

Genes:
- MMAGJ_71380: 5-methyltetrahydrofolate--homocysteine methyltransferase [K00548; EC 2.1.1.13]
- MMAGJ_01970: cob(I)alamin adenosyltransferase [K00798; EC 2.5.1.17]
- mutA (MMAGJ_61670): methylmalonyl-CoA mutase small subunit [K01847; EC 5.4.99.2]
- MMAGJ_61680: methylmalonyl-CoA mutase [K01847; EC 5.4.99.2]
